Organism: Bacillus aerolatus. Proteins placed by automatic annotation (unreviewed entries).

Sub-pathway: prephenate from chorismate
Step 1 of 1: chorismate mutase (EC 5.4.99.5). Genes: aroH (F9802_01845, A0A6I1FNS7)
  chorismate = prephenate [RHEA:13897]

Pathway: prephenate biosynthesis (metabolic intermediate biosynthesis) in Bacillus aerolatus.
